MapMan bin: Photosynthesis > photophosphorylation > photosystem II > photosynthetic acclimation > regulatory phosphorylation
Species: Secale cereale
Database: MapMan bin assignment (PLAZA 5.0)
Identifier: 1.1.1.5.1
Parent bin: Photosynthesis > photophosphorylation > photosystem II > photosynthetic acclimation
Child terms with annotated genes: Photosynthesis > photophosphorylation > photosystem II > photosynthetic acclimation > regulatory phosphorylation > protein kinase (STN7) (1); Photosynthesis > photophosphorylation > photosystem II > photosynthetic acclimation > regulatory phosphorylation > protein kinase (STN8) (1); Photosynthesis > photophosphorylation > photosystem II > photosynthetic acclimation > regulatory phosphorylation > phosphatase (PPH1/TAP38) (1); Photosynthesis > photophosphorylation > photosystem II > photosynthetic acclimation > regulatory phosphorylation > phosphatase (PBCP) (2)

Photosynthesis > photophosphorylation > photosystem II > photosynthetic acclimation > regulatory phosphorylation > protein kinase (STN7) (1):
- GWHGASIY004642

Photosynthesis > photophosphorylation > photosystem II > photosynthetic acclimation > regulatory phosphorylation > protein kinase (STN8) (1):
GWHGASIY003920

Photosynthesis > photophosphorylation > photosystem II > photosynthetic acclimation > regulatory phosphorylation > phosphatase (PPH1/TAP38) (1):
GWHGASIY014915

Photosynthesis > photophosphorylation > photosystem II > photosynthetic acclimation > regulatory phosphorylation > phosphatase (PBCP) (2):
GWHGASIY013611 GWHGASIY007204
